One subsystem of EMBL GEMs Magnetospirillum gryphiswaldense MSR 1 v2, a genome-scale metabolic model of Magnetospirillum gryphiswaldense MSR 1 v2: 6 reactions and 1 gene.
The model file names no subsystems; reactions are grouped by the subsystem or pathway that their identifiers have in BiGG, VMH, KEGG or MetaCyc, so a group may be only a fragment of its pathway.

1. FAO10
   ATP + 9 CoA + 7 FAD + 8 H2O + 8 NAD+ + Octadecenoate (n-C18:1) => 9 Acetyl-CoA + AMP + 7 FADH2 + 8 H+ + 8 NADH + Diphosphate  (cytosol)

2. Fatty acid synthase  n C140, EC 2.3.1.85
   Dodecanoate (n-C12:0) + 3 H+ + Malonyl-CoA + 2 NADPH => CO2 + CoA + H2O + 2 NADP+ + Tetradecanoate (n-C14:0)  (cytosol)
   Genes: WP_024079918.1

3. PLCD
   H2O + Phosphatidyl 1D myo inositol => 1,2-Diacyl-sn-glycerol (dihexadecanoyl, n-C16:0) + H+ + 1D-myo-Inositol 1-phosphate  (cytosol)

4. PLIPA1E160, EC 3.1.1.32
   H2O + Phosphatidylethanolamine (dihexadecanoyl, n-C16:0) => 2-Acyl-sn-glycero-3-phosphoethanolamine (n-C16:0) + H+ + Hexadecanoate (n-C16:0)  (cytosol)

5. PLIPA1E180, EC 3.1.1.32
   H2O + Phosphatidylethanolamine (dioctadecanoyl, n-C18:0) => 2-Acyl-sn-glycero-3-phosphoethanolamine (n-C18:0) + H+ + Octadecanoate (n-C18:0)  (cytosol)

6. Fatty acid oxidation (octadecanoate)
   ATP + 9 CoA + 8 FAD + 8 H2O + 8 NAD+ + Octadecanoate (n-C18:0) => 9 Acetyl-CoA + AMP + 8 FADH2 + 8 H+ + 8 NADH + Diphosphate  (cytosol)

Subsystem: Fatty Acid Metabolism